Organism: Klenkia taihuensis. Proteins placed by automatic annotation (unreviewed entries).

Member: molybdopterin molybdotransferase (EC 2.10.1.1). Genes: SAMN05661030_1109 (A0A1I1JL91), SAMN05661030_1812 (A0A1I1MYL8)
  adenylyl-molybdopterin + molybdate = Mo-molybdopterin + AMP + H(+) [RHEA:35047]
Member: GTP 3',8-cyclase (EC 4.1.99.22). Genes: moaA (SAMN05661030_0395, A0A1I1HB64)
  GTP + AH2 + S-adenosyl-L-methionine = (8S)-3',8-cyclo-7,8-dihydroguanosine 5'-triphosphate + 5'-deoxyadenosine + L-methionine + A + H(+) [RHEA:49576]
Member: cyclic pyranopterin monophosphate synthase (EC 4.6.1.17). Genes: moaC (SAMN05661030_1108, A0A1I1JKK9)
  (8S)-3',8-cyclo-7,8-dihydroguanosine 5'-triphosphate = cyclic pyranopterin phosphate + diphosphate [RHEA:49580]
Other members. Genes: SAMN05661030_1107 (A0A1I1JKG7)

Pathway: molybdopterin biosynthesis (cofactor biosynthesis) in Klenkia taihuensis.
